Pyridoxine 5'-phosphate biosynthesis in Marinimicrobium koreense

Class: Cofactor biosynthesis. Proteins placed by automatic annotation (unreviewed entries).

Sub-pathway: pyridoxine 5'-phosphate from D-erythrose 4-phosphate
Step 2 of 5: 4-phosphoerythronate dehydrogenase (EC 1.1.1.290). Genes: pdxB (EDC38_1249, A0A3N1P7B1)
  4-phospho-D-erythronate + NAD(+) = (R)-3-hydroxy-2-oxo-4-phosphooxybutanoate + NADH + H(+) [RHEA:18829]
Step 4 of 5: 4-hydroxythreonine-4-phosphate dehydrogenase (EC 1.1.1.262). Genes: pdxA (EDC38_1617, A0A3N1P8E7)
  4-(phosphooxy)-L-threonine + NAD(+) = 3-amino-2-oxopropyl phosphate + CO2 + NADH [RHEA:32275]
Step 5 of 5: pyridoxine 5'-phosphate synthase (EC 2.6.99.2). Genes: pdxJ (EDC38_0953, A0A3N1NNE2)
  3-amino-2-oxopropyl phosphate + 1-deoxy-D-xylulose 5-phosphate = pyridoxine 5'-phosphate + phosphate + 2 H2O + H(+) [RHEA:15265]
